Bacteroides intestinalis APC919/174
===================================

Carbohydrate-active enzymes of this genome, by CAZy family (locus or protein name [GenBank protein]).
Taxonomy ID: 329854
Lineage: cellular organisms; Bacteria; Pseudomonadati; FCB group; Bacteroidota/Chlorobiota group; Bacteroidota; Bacteroidia; Bacteroidales; Bacteroidaceae; Bacteroides
Glycoside Hydrolases (GH) in 296 proteins; GlycosylTransferases (GT) in 77 proteins; Polysaccharide Lyases (PL) in 29 proteins; Carbohydrate Esterases (CE) in 28 proteins; Carbohydrate-Binding Modules (CBM) in 41 proteins

GH2 (33): DXK01_005925 [QDO68488.1]; DXK01_020470 [QDO71122.1]; DXK01_004955 [QDO68309.1]; DXK01_004990 [QDO68316.1]; DXK01_003315 [QDO68009.1]; DXK01_008700 [QDO68997.1]; DXK01_008640 [QDO68986.1]; DXK01_006435 [QDO68585.1]; DXK01_020995 [QDO71219.1]; DXK01_019190 [QDO70890.1]; DXK01_021140 [QDO71243.1]; DXK01_000325 [QDO67472.1]; DXK01_001125 [QDO67619.1]; DXK01_020345 [QDO71097.1]; DXK01_003165 [QDO67981.1]; DXK01_017405 [QDO70573.1]; DXK01_010485 [QDO69323.1]; DXK01_008710 [QDO68999.1]; DXK01_006460 [QDO68590.1]; DXK01_018950 [QDO70848.1]; DXK01_005970 [QDO68496.1]; DXK01_000440 [QDO67494.1]; DXK01_004130 [QDO68159.1]; DXK01_002475 [QDO67854.1]; DXK01_004220 [QDO68177.1]; DXK01_003115 [QDO67973.1]; DXK01_010255 [QDO69281.1]; DXK01_006450 [QDO68588.1]; DXK01_019560 [QDO70959.1]; DXK01_004470 [QDO68221.1]; DXK01_002095 [QDO67785.1]; DXK01_008475 [QDO68958.1]; DXK01_008690 [QDO68995.1]
GH2+CBMnc (1): DXK01_003860 [QDO68112.1]
GH2+GH43 (1): DXK01_005800 [QDO68467.1]
GH3 (15): DXK01_002555 [QDO67869.1]; DXK01_003930 [QDO68124.1]; DXK01_008735 [QDO69004.1]; DXK01_019555 [QDO70958.1]; DXK01_001960 [QDO71487.1]; DXK01_011595 [QDO69526.1]; DXK01_005890 [QDO68481.1]; DXK01_002480 [QDO67855.1]; DXK01_008695 [QDO68996.1]; DXK01_003420 [QDO68028.1]; DXK01_012955 [QDO71585.1]; DXK01_005260 [QDO68367.1]; DXK01_011185 (BglX) [QDO69450.1]; DXK01_003035 [QDO67959.1]; DXK01_012840 [QDO69751.1]
GH3+GH144 (1): DXK01_002960 (BglX) [QDO67944.1]
GH5 (4): DXK01_001935 [QDO67759.1]; DXK01_010975 [QDO69414.1]; DXK01_005820 [QDO68469.1]; DXK01_003935 [QDO68125.1]
GH5+GH43+CBM91 (1): DXK01_004835 [QDO68289.1]
GH8 (2): DXK01_005885 [QDO68480.1]; DXK01_010990 [QDO71566.1]
GH9+CEnc (1): DXK01_021395 [QDO71291.1]
GH10+CBM4 (1): DXK01_011040 [QDO69424.1]
GH10+CBM4+CBM4+GH10 (1): DXK01_010965 [QDO69412.1]
GH10+CBM48+CEnc (1): DXK01_001205 [QDO67633.1]
GH10+GH43+CBM91 (1): DXK01_011020 [QDO69420.1]
GH13 (7): DXK01_016595 [QDO70429.1]; DXK01_003455 [QDO68034.1]; DXK01_003450 [QDO68033.1]; DXK01_011360 [QDO69480.1]; DXK01_012160 [QDO69627.1]; DXK01_016615 [QDO70433.1]; DXK01_020865 (PulA) [QDO71194.1]
GH16 (2): DXK01_011180 [QDO69449.1]; DXK01_000365 [QDO67480.1]
GH18 (3): DXK01_013430 [QDO69853.1]; DXK01_010700 [QDO69363.1]; DXK01_021895 [QDO71383.1]
GH20 (7): DXK01_011140 [QDO69442.1]; DXK01_016200 [QDO70358.1]; DXK01_003120 [QDO67974.1]; DXK01_003155 [QDO67979.1]; DXK01_012950 [QDO69770.1]; DXK01_002205 [QDO67807.1]; DXK01_008045 [QDO68883.1]
GH23 (2): DXK01_020140 [QDO71062.1]; DXK01_011820 [QDO69567.1]
GH23+CBM50 (1): DXK01_009380 [QDO69114.1]
GH25 (1): DXK01_019510 [QDO70949.1]
GH26 (1): DXK01_001900 [QDO67752.1]
GH27+CBM35 (1): DXK01_008470 [QDO68957.1]
GH28 (11): DXK01_020590 [QDO71142.1]; DXK01_009820 [QDO69196.1]; DXK01_000485 [QDO67502.1]; DXK01_006290 [QDO68557.1]; DXK01_011975 [QDO69594.1]; DXK01_020575 [QDO71140.1]; DXK01_019395 [QDO70927.1]; DXK01_001925 [QDO67757.1]; DXK01_003030 [QDO67958.1]; DXK01_010540 [QDO69333.1]; DXK01_013530 [QDO69870.1]
GH28+PL11 (1): DXK01_010470 [QDO69321.1]
GH29 (4): DXK01_021440 [QDO71300.1]; DXK01_003110 [QDO67972.1]; DXK01_019230 [QDO70898.1]; DXK01_005780 [QDO68463.1]
GH30 (5): DXK01_006465 [QDO68591.1]; DXK01_004450 [QDO68217.1]; DXK01_004495 [QDO68226.1]; DXK01_002460 [QDO67851.1]; DXK01_003940 [QDO68126.1]
GH31 (9): DXK01_002550 [QDO67868.1]; DXK01_020560 [QDO71138.1]; DXK01_004995 [QDO68317.1]; DXK01_005020 [QDO68322.1]; DXK01_006430 [QDO68584.1]; DXK01_015625 [QDO70250.1]; DXK01_004110 [QDO68156.1]; DXK01_005775 [QDO68462.1]; DXK01_008665 [QDO68991.1]
GH32 (2): DXK01_021345 [QDO71283.1]; DXK01_021325 [QDO71279.1]
GH35 (1): DXK01_011035 [QDO69423.1]
GH36 (4): DXK01_021300 [QDO71274.1]; DXK01_016195 [QDO70357.1]; DXK01_020555 [QDO71137.1]; DXK01_002230 [QDO67811.1]
GH38 (3): DXK01_004425 [QDO68213.1]; DXK01_002515 [QDO67861.1]; DXK01_002405 [QDO67841.1]
GH39 (1): DXK01_018040 [QDO70685.1]
GH42 (1): DXK01_010530 [QDO69332.1]
GH43 (24): DXK01_002500 [QDO67859.1]; DXK01_004885 [QDO68296.1]; DXK01_005265 [QDO68368.1]; DXK01_011015 [QDO69419.1]; DXK01_019300 [QDO70910.1]; DXK01_005865 [QDO68478.1]; DXK01_004185 [QDO68170.1]; DXK01_004090 [QDO68152.1]; DXK01_001820 [QDO67739.1]; DXK01_019290 [QDO70908.1]; DXK01_009260 [QDO69093.1]; DXK01_000320 [QDO67471.1]; DXK01_000285 [QDO71467.1]; DXK01_004085 [QDO68151.1]; DXK01_004970 [QDO68312.1]; DXK01_014865 (fragment) [QDO70121.1]; DXK01_005300 [QDO68374.1]; DXK01_005870 [QDO68479.1]; DXK01_006015 [QDO68505.1]; DXK01_002545 [QDO67867.1]; DXK01_019335 [QDO70915.1]; DXK01_005030 [QDO68324.1]; DXK01_004165 [QDO68166.1]; DXK01_002465 [QDO67852.1]
GH43+CBM6 (3): DXK01_005015 [QDO68321.1]; DXK01_005255 [QDO68366.1]; DXK01_005000 [QDO68318.1]
GH43+CBM91 (6): DXK01_005795 [QDO68466.1]; DXK01_005005 [QDO68319.1]; DXK01_013480 [QDO69863.1]; DXK01_001995 [QDO67769.1]; DXK01_000435 [QDO67493.1]; DXK01_009810 [QDO69194.1]
GH43+CBM91+GH10 (1): DXK01_001990 [QDO67768.1]
GH43+GH35+CBM32 (1): DXK01_000275 [QDO67465.1]
GH43+GH43 (1): DXK01_000345 [QDO67476.1]
GH43+GH43+CBMnc (1): DXK01_008325 [QDO71538.1]
GH50 (1): DXK01_006000 [QDO68502.1]
GH51 (4): DXK01_000335 [QDO67474.1]; DXK01_000330 [QDO67473.1]; DXK01_019295 [QDO70909.1]; DXK01_019380 [QDO70924.1]
GH53 (1): DXK01_021000 [QDO71220.1]
GH55 (2): DXK01_003855 [QDO68111.1]; DXK01_021865 [QDO71377.1]
GH57 (1): DXK01_010590 [QDO69342.1]
GH63 (1): DXK01_003320 [QDO68010.1]
GH65 (1): DXK01_021085 [QDO71235.1]
GH66 (1): DXK01_015620 [QDO70249.1]
GH67 (1): DXK01_011005 [QDO69417.1]
GH73+CBM50+CBM50 (1): DXK01_014695 [QDO71591.1]
GH76 (2): DXK01_004435 [QDO68215.1]; DXK01_004410 [QDO71507.1]
GH78 (2): DXK01_008465 [QDO68956.1]; DXK01_005625 [QDO68433.1]
GH88 (7): DXK01_019585 [QDO70964.1]; DXK01_000615 [QDO67525.1]; DXK01_013475 [QDO69862.1]; DXK01_003665 [QDO68073.1]; DXK01_019195 [QDO70891.1]; DXK01_020475 [QDO71123.1]; DXK01_010250 [QDO69280.1]
GH88+GH154 (1): DXK01_006005 [QDO68503.1]
GH89 (2): DXK01_006275 [QDO68555.1]; DXK01_005185 [QDO68352.1]
GH92 (9): DXK01_010675 [QDO69358.1]; DXK01_008730 [QDO69003.1]; DXK01_010710 [QDO69365.1]; DXK01_006360 [QDO68570.1]; DXK01_002485 [QDO67856.1]; DXK01_010660 [QDO69356.1]; DXK01_006285 [QDO68556.1]; DXK01_001105 [QDO67615.1]; DXK01_010725 [QDO69368.1]
GH95 (5): DXK01_009800 [QDO69192.1]; DXK01_019225 [QDO70897.1]; DXK01_003080 [QDO67967.1]; DXK01_002570 [QDO67872.1]; DXK01_002470 [QDO67853.1]
GH97 (14): DXK01_004960 [QDO68310.1]; DXK01_004430 [QDO68214.1]; DXK01_015630 [QDO70251.1]; DXK01_005010 [QDO68320.1]; DXK01_019375 [QDO70923.1]; DXK01_010705 [QDO69364.1]; DXK01_019565 [QDO70960.1]; DXK01_001815 [QDO67738.1]; DXK01_013485 [QDO69864.1]; DXK01_005745 [QDO68456.1]; DXK01_004985 [QDO68315.1]; DXK01_003445 [QDO68032.1]; DXK01_011200 [QDO69453.1]; DXK01_020565 [QDO71139.1]
GH97+GH43 (1): DXK01_000340 [QDO67475.1]
GH105 (16): DXK01_019235 [QDO70899.1]; DXK01_001130 [QDO67620.1]; DXK01_018010 [QDO70679.1]; DXK01_004135 [QDO68160.1]; DXK01_020460 [QDO71120.1]; DXK01_004150 [QDO68163.1]; DXK01_002105 [QDO67787.1]; DXK01_002135 [QDO67793.1]; DXK01_019655 [QDO70976.1]; DXK01_009720 [QDO69177.1]; DXK01_010545 [QDO69334.1]; DXK01_006445 [QDO68587.1]; DXK01_000350 [QDO67477.1]; DXK01_004120 [QDO68157.1]; DXK01_020485 [QDO71125.1]; DXK01_010465 [QDO69320.1]
GH106 (2): DXK01_002130 [QDO67792.1]; DXK01_012905 [QDO69761.1]
GH109 (2): DXK01_010340 (fragment) [QDO69298.1]; DXK01_001120 [QDO67618.1]
GH115 (3): DXK01_004115 [QDO71503.1]; DXK01_010930 [QDO71564.1]; DXK01_000280 [QDO67466.1]
GH116 (1): DXK01_004685 [QDO68263.1]
GH116+CBM38+GH116 (1): DXK01_004690 [QDO68264.1]
GH123 (1): DXK01_011120 [QDO69439.1]
GH125 (1): DXK01_004415 [QDO68211.1]
GH127 (3): DXK01_001920 [QDO67756.1]; DXK01_001825 [QDO67740.1]; DXK01_001805 [QDO71484.1]
GH130 (3): DXK01_010720 [QDO69367.1]; DXK01_004125 [QDO68158.1]; DXK01_001895 [QDO67751.1]
GH133 (2): DXK01_010580 [QDO69340.1]; DXK01_020965 [QDO71213.1]
GH146 (4): DXK01_001780 [QDO67732.1]; DXK01_004980 [QDO68314.1]; DXK01_019370 [QDO70922.1]; DXK01_004965 [QDO68311.1]
GH147 (1): DXK01_021005 [QDO71221.1]
GH154 (4): DXK01_019675 [QDO70980.1]; DXK01_000360 [QDO67479.1]; DXK01_000400 [QDO67486.1]; DXK01_019680 [QDO70981.1]
GH171 (2): DXK01_002835 [QDO67921.1]; DXK01_002875 [QDO67929.1]
GH172 (3): DXK01_004630 [QDO68253.1]; DXK01_004705 [QDO68267.1]; DXK01_004710 [QDO68268.1]
GH182 (2): DXK01_004080 [QDO68150.1]; DXK01_004160 [QDO68165.1]
GH195 (4): DXK01_002565 [QDO67871.1]; DXK01_008715 [QDO69000.1]; DXK01_002505 [QDO67860.1]; DXK01_002520 [QDO67862.1]
GT1 (1): DXK01_015680 [QDO70260.1]
GT2 (27): DXK01_011245 [QDO69460.1]; DXK01_010830 [QDO69388.1]; DXK01_002625 [QDO67882.1]; DXK01_015190 [QDO70172.1]; DXK01_006210 [QDO68542.1]; DXK01_020640 [QDO71152.1]; DXK01_015200 [QDO70174.1]; DXK01_010785 [QDO69380.1]; DXK01_003600 [QDO68061.1]; DXK01_010845 [QDO69391.1]; DXK01_017620 [QDO70613.1]; DXK01_002855 [QDO67925.1]; DXK01_012425 [QDO69674.1]; DXK01_006215 [QDO68543.1]; DXK01_017950 [QDO70668.1]; DXK01_015205 [QDO70175.1]; DXK01_000200 [QDO67451.1]; DXK01_003570 [QDO68055.1]; DXK01_002005 [QDO67771.1]; DXK01_000105 [QDO67436.1]; DXK01_020665 [QDO71157.1]; DXK01_011275 (fragment) [QDO69466.1]; DXK01_017065 [QDO70514.1]; DXK01_019695 [QDO71639.1]; DXK01_003575 [QDO68056.1]; DXK01_006175 [QDO68536.1]; DXK01_010820 [QDO69387.1]
GT3 (1): DXK01_015080 [QDO70151.1]
GT4 (20): DXK01_020655 [QDO71155.1]; DXK01_011265 [QDO69464.1]; DXK01_003565 [QDO68054.1]; DXK01_017925 [QDO70663.1]; DXK01_015270 [QDO70187.1]; DXK01_018815 [QDO70825.1]; DXK01_011270 [QDO69465.1]; DXK01_015195 [QDO70173.1]; DXK01_016125 [QDO70344.1]; DXK01_018770 [QDO70817.1]; DXK01_006185 [QDO68538.1]; DXK01_020650 [QDO71154.1]; DXK01_018775 [QDO70818.1]; DXK01_010585 [QDO69341.1]; DXK01_006180 [QDO68537.1]; DXK01_017890 [QDO71616.1]; DXK01_018790 [QDO70821.1]; DXK01_017055 [QDO70512.1]; DXK01_016140 [QDO70347.1]; DXK01_016135 [QDO70346.1]
GT5 (1): DXK01_010600 (fragment) [QDO69344.1]
GT8 (1): DXK01_003580 [QDO68057.1]
GT11 (1): DXK01_017070 [QDO70515.1]
GT14 (1): DXK01_003590 [QDO68059.1]
GT19 (1): DXK01_009435 (LpxB) [QDO69124.1]
GT28 (1): DXK01_003210 (MurG) [QDO67989.1]
GT30 (1): DXK01_007675 [QDO68814.1]
GT35 (1): DXK01_015085 [QDO70152.1]
GT51 (5): DXK01_016760 [QDO70456.1]; DXK01_011065 [QDO71568.1]; DXK01_019540 (PbpC) [QDO70955.1]; DXK01_012270 [QDO69646.1]; DXK01_018565 (MtgA) [QDO70780.1]
GT119 (2): DXK01_008385 [QDO68940.1]; DXK01_003205 [QDO67988.1]
GT121 (1): DXK01_003775 [QDO68095.1]
GT122 (2): DXK01_017090 [QDO70518.1]; DXK01_018805 [QDO70823.1]
GT128 (1): DXK01_016155 [QDO70350.1]
GTnc (9): DXK01_003595 [QDO68060.1]; DXK01_015265 [QDO70186.1]; DXK01_015275 [QDO70188.1]; DXK01_017910 [QDO70660.1]; DXK01_016145 [QDO70348.1]; DXK01_003585 [QDO68058.1]; DXK01_018340 [QDO70742.1]; DXK01_014810 [QDO70111.1]; DXK01_010815 [QDO69386.1]
PL1 (2): DXK01_009960 [QDO69223.1]; DXK01_020205 [QDO71075.1]
PL6 (2): DXK01_020340 [QDO71096.1]; DXK01_020595 [QDO71143.1]
PL8 (5): DXK01_003740 [QDO68088.1]; DXK01_019550 [QDO70957.1]; DXK01_020455 [QDO71119.1]; DXK01_019240 [QDO70900.1]; DXK01_003755 [QDO68091.1]
PL10 (1): DXK01_009015 (PelA) [QDO69049.1]
PL11 (2): DXK01_010480 [QDO69322.1]; DXK01_010490 [QDO69324.1]
PL12 (1): DXK01_000620 [QDO67526.1]
PL13 (1): DXK01_000580 [QDO67520.1]
PL15 (1): DXK01_000645 [QDO67530.1]
PL17 (2): DXK01_006440 [QDO68586.1]; DXK01_008725 [QDO69002.1]
PL21 (1): DXK01_003325 [QDO68011.1]
PL26 (1): DXK01_010475 [QDO71559.1]
PL33 (1): DXK01_011640 [QDO69532.1]
PL35 (2): chondroitin lyase / chondroitinase / glycosamineglycan lyase VII (GAGase VII; DXK01_010245) [QDO69279.1]; DXK01_019590 [QDO70965.1]
PL37 (1): DXK01_000590 [QDO71471.1]
PL38 (1): DXK01_020465 [QDO71121.1]
PL38+GH88 (1): DXK01_003865 [QDO68113.1]
PL40 (1): DXK01_013565 [QDO69877.1]
PL42 (2): neuraminidase [QDO70678.1]; neuraminidase [QDO67478.1]
CE2 (1): DXK01_018980 [QDO70853.1]
CE4 (1): DXK01_005405 [QDO68393.1]
CE6+CBM48+CEnc (1): DXK01_005280 [QDO71517.1]
CE6+GH95 (1): DXK01_010985 [QDO71565.1]
CE7 (1): DXK01_009740 [QDO69181.1]
CE8 (2): DXK01_009725 [QDO69178.1]; DXK01_009965 [QDO69224.1]
CE11 (1): DXK01_010070 [QDO69245.1]
CE12 (2): DXK01_000290 [QDO67467.1]; DXK01_010550 [QDO69335.1]
CE12+CE12 (1): DXK01_008620 [QDO71542.1]
CE12+CE8 (1): DXK01_009735 [QDO69180.1]
CE15 (1): DXK01_019610 [QDO70968.1]
CE20 (7): DXK01_000470 (fragment) [QDO67500.1]; DXK01_008650 [QDO68988.1]; DXK01_000465 (fragment) [QDO67499.1]; DXK01_019570 [QDO70961.1]; DXK01_010935 [QDO69406.1]; DXK01_004065 [QDO68147.1]; DXK01_011030 [QDO69422.1]
CE20+CEnc (1): DXK01_005975 [QDO68497.1]
CEnc (1): DXK01_020050 [QDO71048.1]
CBM6+GH43 (1): DXK01_002495 [QDO67858.1]
CBM20+CBM20+GH77 (1): DXK01_000145 [QDO67443.1]
CBM35 (1): DXK01_000305 [QDO67470.1]
CBM48+CEnc (1): DXK01_005310 [QDO71518.1]
CBM50 (1): DXK01_000915 [QDO67579.1]
CBM50+CBM50+CBM50 (1): DXK01_017455 [QDO70583.1]
CBM51+GH27 (2): DXK01_018930 [QDO70844.1]; DXK01_005025 [QDO68323.1]
CBM62 (1): DXK01_001690 [QDO67716.1]
CBM93+GH33 (1): DXK01_009895 [QDO69210.1]
CBM98+CBM48+GH13 (1): DXK01_020970 [QDO71214.1]
CBMnc (3): DXK01_004890 [QDO68297.1]; DXK01_003770 [QDO68094.1]; DXK01_019725 [QDO70987.1]
CBMnc+CBMnc+CBM96 (1): DXK01_005980 [QDO68498.1]
CBMnc+GH78 (1): DXK01_001395 [QDO67668.1]